Disorders of fructose metabolism
Equus caballus pathway, WikiPathways WP5178
This pathway was inferred from Homo sapiens pathway WP5178.gpml (WP5178_r141376) with a 92.0% conversion rate.
Classified as: enterocyte; D-glyceric aciduria; retinitis pigmentosa; carbohydrate metabolic pathway; fructose-1,6-bisphosphatase deficiency; hereditary fructose intolerance syndrome; inborn error of fructose metabolism pathway; congenital disorder of glycosylation; essential fructosuria; hepatocyte

Fructose is converted into fructose-1-phosphate, this reaction is facilitated by fructokinase (also called ketohexokinase)(encoded by KHK). Connected to this reaction is the metabolic disease "essential fructosuria" which causes a deficiency in fructokinase. After this fructose-1-phosphate is converted into glyceraldehyde and dihydroxyacetone-phosphate, this is facilitated by aldolase B (encoded by ALDOB). connected to this reaction is the metabolic disease "hereditary fructose intolerance", which is the result of the absence of aldolase B. The glyceraldehyde produced from this reaction will be converted into D-glycerate through the activity of Aldehyde dehydrogenase 1 family, member A1 or ALDH1A1 (encoded by the ALDH1A1 gene). The D-glycerate will be converted (according to the book) into 2-Phosphoglyceric acid through the activity of Glycerate kinase (encoded by GLYCTK), connected to this reaction is the metabolic disease "glycerate kinase deficiency" which results in the accumulation of D-glycerate. The resulting 2-phosphoglyceric acid then goes through a series of reactions resulting in pyruvate.

Another entry into this pathway is through the conversion of glucose-6-phosphate into fructose-6-phosphate through glucose-6-phosphate isomerase (encoded by GPI). The fructose-6-phosphate can be converted into fructose-1,6-biphosphate through phosphofructokinase (encoded by PFKL). Fructose-1,6-biphosphate can be converted into fructose-6-phosphate by fructose-1,6-biphosphatase, connected to this reaction is the metabolic disease "Fructose-1,6-biphosphatase deficiency". When going further, the fructose-1,6-biphosphate is converted into dihydroxyacetone-phosphate and glyceraldehyde-3-phosphate through the activity of aldolase B, this reaction is also affected by hereditary fructose intolerance. The glyceraldehyde-3-phosphate is then eventually turned into pyruvate through a series of reactions. The dihydroxyacetone-phosphate resulting from the aldolase B involved reactions can be converted into glyceraldehyde-3-phosphate through the activity of triose-phosphate isomerase (encoded by TPI1).
This pathway is based on the fructose metabolism pathway (Chapter 18, Figure 18.5) in the book Physicians Guide to the Diagnosis, Treatment, and Follow-Up of Inherited Metabolic Diseases (ed. 4) by Nenad Blau, Marinus Duran, K Michael Gibson, Carlo Dionisi.(ISBN 3642403360 (978-3642403361))

How the pathway is wired (the order is not curated; it follows the arrows of the diagram):
1. Glucose leads to Glucose (catalysed by SLC2A2, SLC5A1; linked disease: Fanconi-Bickel syndrome, Intestinal glucose-galactose malabsorption; dashed line)
2. Glucose leads to Glc-1-P (dashed line)
3. Glc-1-P <-> Glycogen (dashed line)
4. Glc-1-P is converted to Glc-6-P (catalysed by PGM1; linked disease: Phosphoglucomutase 1 deficiency; dashed line; Rhea 23536)
5. Glc-6-P leads to Glc 6-P [endoplasmic reticulum] (dashed line)
6. Glc 6-P [endoplasmic reticulum] is converted to Glc [endoplasmic reticulum] (catalysed by G6PC1 [endoplasmic reticulum]; linked disease: Glucose-6-phosphatase deficiency; dashed line; Rhea 16689)
7. Glc [endoplasmic reticulum] leads to Glc (dashed line)
8. Sorbitol leads to Sorbitol
9. Sorbitol is converted to Fructose (catalysed by SORD; linked disease: Sorbitol dehydrogenase deficiency with peripheral neuropathy; Reactome R-HSA-5652195.5)
10. Fructose is converted to Frc-6-P (catalysed by HK1; linked disease: Hexokinase deficiency, NEDVIBA, HMSNR, Retinitis pigmentosa 79; dashed line; Rhea 16125)
11. Fructose is converted to Frc-1-P (catalysed by KHK; linked disease: Ketohexokinase deficiency; Rhea 18145)
12. Frc-6-P <=> Glc-6-P (catalysed by GPI; linked disease: Glucose phosphate isomerase deficiency; Rhea 11816)
13. Frc-6-P is converted to Frc-1,6-P2 (catalysed by PFKL; Rhea 16109)
14. Frc-1,6-P2 is converted to Frc-6-P (catalysed by FBP1; linked disease: Fructose-1,6-biphosphatase deficiency; Rhea 11064)
15. Frc-1,6-P2 is converted to Dihydroxyacetone-P + Glyceraldehyde-3-P (catalysed by ALDOB; linked disease: Aldolase B deficiency; Rhea 14729)
16. Dihydroxyacetone-P <=> Glyceraldehyde-3-P (catalysed by TPI1; linked disease: Triosephosphate isomerase deficiency; Rhea 18585)
17. Glyceraldehyde-3-P leads to [Glycolosis and gluconeogenesis]
18. [Glycolosis and gluconeogenesis] leads to Pyruvate
19. Frc-1-P is converted to Glyceraldehyde + Dihydroxyacetone-P (catalysed by ALDOB; linked disease: Aldolase B deficiency; Rhea 30851)
20. Glyceraldehyde is converted to D-glycerate (catalysed by ALDH1A1; Rhea 30783)
21. D-glycerate is converted to 2-P-Glycerate (catalysed by GLYCTK; linked disease: Glycerate kinase deficiency; Rhea 27378; this is the reaction as it is in the referred book. This reaction should not be possible in humans according to databases. However, it is possible in E.coli K12 bacteria which are part of the human intestinal flora.)
22. 2-P-Glycerate leads to Pyruvate
23. Sucrose is converted to Fructose + Glucose (Rhea 33796)
24. Fructose leads to Fructose

Members (14): SLC2A2, ALDH1A1, PGM1, GLYCTK, PFKL, GPI, G6PC1, SORD, FBP1, SLC5A1, TPI1, KHK, ALDOB, HK1

Compounds: Sorbitol (CHEBI:30911), Glc-1-P (CHEBI:16077), Glyceraldehyde-3-P (CHEBI:29052), Glyceraldehyde (CHEBI:17378), Sucrose (CHEBI:17992), Glucose (CHEBI:17234), Frc-1,6-P2 (CHEBI:32966), Frc-6-P (CHEBI:57634), Glycogen (CHEBI:28087), Fructose (CHEBI:28645), 2-P-Glycerate (CHEBI:17835), Pyruvate (CHEBI:15361), D-glycerate (CHEBI:16659), Frc-1-P (CHEBI:138881), Dihydroxyacetone-P (CHEBI:16108), Glc-6-P (CHEBI:58225), Glc (CHEBI:17234), Glc 6-P (CHEBI:4170)

Linked pathways: Glycolosis and gluconeogenesis
Diagram labels: In erythrocytes; In Schwann cells; Occurs in erythrocytes; In erythrocytes and saliva; Legend; Pathway; Disease; Metabolite; Metabolite in alternative pathway for second entry into main pathway; Gene; Enterocyte; In fibroblasts; Liver cell
Literature for components:
- ALDH1A1: PMID 23444097
- PFKL: PMID 24862258
- GPI: PMID 28803808
- KHK: PMID 12941785
- ALDOB: PMID 2056525
References:
- Neidhardt, F.C. et al. (2001) Escherichia coli https://doi.org/10.1016/B978-0-12-809633-8.06393-7. DOI 10.1016/B978-0-12-809633-8.06393-7
- Yoval-Sánchez B et al. (2013) New insights into the half-of-the-sites reactivity of human aldehyde dehydrogenase 1A1. Proteins. PMID 23444097
- Sciacovelli M et al. (2014) The metabolic alterations of cancer cells. Methods Enzymol. PMID 24862258
- Sass JO et al. (2010) D-glyceric aciduria is caused by genetic deficiency of D-glycerate kinase (GLYCTK). Hum Mutat. PMID 20949620
- Blau N, Duran M, Gibson KM, Dionisi-Vici C (2014) Physician's Guide to the Diagnosis, Treatment, and Follow-Up of Inherited Metabolic Diseases, Chapter 18 ISBN 978-3-642-40337-8. DOI 10.1007/978-3-642-40337-8
- Gamblin SJ et al. (1991) Activity and specificity of human aldolases. J Mol Biol. PMID 2056525
- Mojzikova R et al. (2018) Two novel mutations (p.(Ser160Pro) and p.(Arg472Cys)) causing glucose-6-phosphate isomerase deficiency are associated with erythroid dysplasia and inappropriately suppressed hepcidin. Blood Cells Mol Dis. PMID 28803808
- Asipu A et al. (2003) Properties of normal and mutant recombinant human ketohexokinases and implications for the pathogenesis of essential fructosuria. Diabetes. PMID 12941785